Methionine Metabolism in Afipia broomeae ATCC 49717
Subsystem of EMBL GEMs Afipia broomeae ATCC 49717, a genome-scale metabolic model of Afipia broomeae ATCC 49717. It holds 15 reactions and 18 genes.
The model file names no subsystems; reactions are grouped by the subsystem or pathway that their identifiers have in BiGG, VMH, KEGG or MetaCyc, so a group may be only a fragment of its pathway.

1. Adenosylhomocysteinase (AHCi), EC 3.3.1.1
   S-Adenosyl-L-homocysteine + H2O <=> Adenosine + L-Homocysteine  (cytosol)
   Genes: WP_006021552.1

2. Methionine synthase (METS), EC 2.1.1.13
   5-Methyltetrahydrofolate + L-Homocysteine => H+ + L-Methionine + 5,6,7,8-Tetrahydrofolate  (cytosol)
   Genes: WP_006021559.1 or WP_006022756.1 or WP_041711270.1

3. Methionine adenosyltransferase (METAT), EC 2.5.1.6
   ATP + H2O + L-Methionine => S-Adenosyl-L-methionine + Phosphate + Diphosphate  (cytosol)
   Genes: WP_006021553.1

4. Methionine oxidation (spontaneous) (METOX1s)
   Hydrogen peroxide + L-Methionine => H2O + L-Methionine Sulfoxide  (cytosol)
   Genes: none (spontaneous)

5. L-methionine-S-oxide reductase (METSOXR1), EC 1.8.4.14
   L-Methionine Sulfoxide + Reduced thioredoxin => H2O + L-Methionine + Oxidized thioredoxin  (cytosol)
   Genes: WP_006022062.1 or WP_006022063.1 or (WP_006023502.1 and WP_006023570.1) or (WP_006023570.1 and WP_006023620.1)

6. Methionine oxidation 2 (spontaneous) (METOX2s)
   Hydrogen peroxide + L-Methionine => H2O + L-methionine-R-sulfoxide  (cytosol)
   Genes: none (spontaneous)

7. L-methionine-R-sulfoxide reductase (METSOXR2), EC 1.8.4.14
   L-methionine-R-sulfoxide + Reduced thioredoxin => H2O + L-Methionine + Oxidized thioredoxin  (cytosol)
   Genes: WP_006022063.1 or (WP_006022063.1 and WP_006023502.1) or (WP_006022063.1 and WP_006023620.1)

8. METS (METS_1), EC 2.1.1.13
   5-Methyltetrahydrofolate + L-Homocysteine => L-Methionine + 5,6,7,8-Tetrahydrofolate  (cytosol)
   Genes: WP_006022756.1 or WP_041711270.1

9. S-adenosylhomocysteine nucleosidase (AHCYSNS), EC 3.2.2.9
   S-Adenosyl-L-homocysteine + H2O => Adenine + S-Ribosyl-L-homocysteine  (cytosol)
   Genes: WP_006022085.1 or WP_006022325.1

10. Homoserine O trans acetylase (HSERTA), EC 2.3.1.31
   Acetyl-CoA + L-Homoserine <=> CoA + O Acetyl L homoserine  (cytosol)
   Genes: WP_006019690.1 or WP_006020930.1 or (WP_006018830.1 and WP_006018831.1)

11. O acetylhomoserine  thiol  lyase (AHSERL2), EC 2.5.1.49
   Hydrogen sulfide + O Acetyl L homoserine => Acetate + H+ + L-Homocysteine  (cytosol)
   Genes: WP_006019690.1 or WP_006020802.1

12. Homoserine O-succinyltransferase (HSST), EC 2.3.1.46
   L-Homoserine + Succinyl-CoA => CoA + O-Succinyl-L-homoserine  (cytosol)

13. O-succinylhomoserine lyase (L-cysteine) (SHSL1), EC 2.5.1.48
   L-Cysteine + O-Succinyl-L-homoserine => L-Cystathionine + H+ + Succinate  (cytosol)
   Genes: WP_006019690.1

14. Cystathionine b-lyase (CYSTL), EC 4.4.1.8
   L-Cystathionine + H2O => L-Homocysteine + Ammonium + Pyruvate  (cytosol)
   Genes: WP_006019690.1 or WP_006020505.1

15. O-succinylhomoserine lyase (H2S) (SHSL2r), EC 2.5.1.48
   Hydrogen sulfide + O-Succinyl-L-homoserine => H+ + L-Homocysteine + Succinate  (cytosol)
   Genes: WP_006019690.1